A KEGG organism pathway
Organism: Ureibacillus thermophilus (Prokaryotes > Bacteria > Bacilli > Ureibacillus)
Projected from a reference pathway through KEGG orthologs, so not all of it need apply to this organism.

## Reaction sequence 1
1. 5-Phospho-alpha-D-ribose 1-diphosphate + L-Glutamine => 5-Phosphoribosylamine. 5-Phosphoribosylamine + Diphosphate + L-Glutamate <=> L-Glutamine + 5-Phospho-alpha-D-ribose 1-diphosphate + H2O (R01072, EC 2.4.2.14). Catalysed by amidophosphoribosyltransferase: DKZ56_00520.
2. 5-Phosphoribosylamine => 5'-Phosphoribosylglycinamide. ATP + 5-Phosphoribosylamine + Glycine <=> ADP + Orthophosphate + 5'-Phosphoribosylglycinamide (R04144, EC 6.3.4.13). Catalysed by phosphoribosylamine---glycine ligase: purD (DKZ56_00500).
3. 5'-Phosphoribosylglycinamide => 5'-Phosphoribosyl-N-formylglycinamide. 10-Formyltetrahydrofolate + 5'-Phosphoribosylglycinamide <=> Tetrahydrofolate + 5'-Phosphoribosyl-N-formylglycinamide (R04325, EC 2.1.2.2). Catalysed by phosphoribosylglycinamide formyltransferase 1: purN (DKZ56_00510).
4. 5'-Phosphoribosyl-N-formylglycinamide => 2-(Formamido)-N1-(5'-phosphoribosyl)acetamidine. ATP + 5'-Phosphoribosyl-N-formylglycinamide + L-Glutamine + H2O <=> ADP + Orthophosphate + 2-(Formamido)-N1-(5'-phosphoribosyl)acetamidine + L-Glutamate (R04463, EC 6.3.5.3). Catalysed by phosphoribosylformylglycinamidine synthase subunit PurS: purS (DKZ56_00535); phosphoribosylformylglycinamidine synthase subunit PurQ / glutaminase: purQ (DKZ56_00530); phosphoribosylformylglycinamidine synthase subunit PurL: purL (DKZ56_00525).
5. 2-(Formamido)-N1-(5'-phosphoribosyl)acetamidine => Aminoimidazole ribotide. ATP + 2-(Formamido)-N1-(5'-phosphoribosyl)acetamidine <=> ADP + Orthophosphate + Aminoimidazole ribotide (R04208, EC 6.3.3.1). Catalysed by phosphoribosylformylglycinamidine cyclo-ligase: DKZ56_00515.
6. Aminoimidazole ribotide => 5-Carboxyamino-1-(5-phospho-D-ribosyl)imidazole. ATP + Aminoimidazole ribotide + HCO3- <=> ADP + Orthophosphate + 5-Carboxyamino-1-(5-phospho-D-ribosyl)imidazole (R07404, EC 6.3.4.18). Catalysed by 5-(carboxyamino)imidazole ribonucleotide synthase: purK (DKZ56_00550).
7. 5-Carboxyamino-1-(5-phospho-D-ribosyl)imidazole <=> 1-(5-Phospho-D-ribosyl)-5-amino-4-imidazolecarboxylate (R07405, EC 5.4.99.18). Catalysed by 5-(carboxyamino)imidazole ribonucleotide mutase: purE (DKZ56_00555).
8. 1-(5-Phospho-D-ribosyl)-5-amino-4-imidazolecarboxylate <=> 1-(5'-Phosphoribosyl)-5-amino-4-(N-succinocarboxamide)-imidazole. ATP + 1-(5-Phospho-D-ribosyl)-5-amino-4-imidazolecarboxylate + L-Aspartate <=> ADP + Orthophosphate + 1-(5'-Phosphoribosyl)-5-amino-4-(N-succinocarboxamide)-imidazole (R04591, EC 6.3.2.6). Catalysed by phosphoribosylaminoimidazole-succinocarboxamide synthase: DKZ56_00540, DKZ56_14420.
9. 1-(5'-Phosphoribosyl)-5-amino-4-(N-succinocarboxamide)-imidazole <=> 1-(5'-Phosphoribosyl)-5-amino-4-imidazolecarboxamide. 1-(5'-Phosphoribosyl)-5-amino-4-(N-succinocarboxamide)-imidazole <=> Fumarate + 1-(5'-Phosphoribosyl)-5-amino-4-imidazolecarboxamide (R04559, EC 4.3.2.2). Catalysed by adenylosuccinate lyase: purB (DKZ56_00545).
10. 1-(5'-Phosphoribosyl)-5-amino-4-imidazolecarboxamide => 1-(5'-Phosphoribosyl)-5-formamido-4-imidazolecarboxamide. 10-Formyltetrahydrofolate + 1-(5'-Phosphoribosyl)-5-amino-4-imidazolecarboxamide <=> Tetrahydrofolate + 1-(5'-Phosphoribosyl)-5-formamido-4-imidazolecarboxamide (R04560, EC 2.1.2.3). Catalysed by phosphoribosylaminoimidazolecarboxamide formyltransferase / IMP cyclohydrolase: purH (DKZ56_00505).
11. 1-(5'-Phosphoribosyl)-5-formamido-4-imidazolecarboxamide <=> IMP. IMP + H2O <=> 1-(5'-Phosphoribosyl)-5-formamido-4-imidazolecarboxamide (R01127, EC 3.5.4.10). Catalysed by phosphoribosylaminoimidazolecarboxamide formyltransferase / IMP cyclohydrolase: purH.

## Reaction sequence 2
1. IMP => Xanthosine 5'-phosphate. IMP + NAD+ + H2O <=> Xanthosine 5'-phosphate + NADH + H+ (R01130, EC 1.1.1.205). Catalysed by IMP dehydrogenase: guaB (DKZ56_02295).
2. Xanthosine 5'-phosphate => GMP. ATP + Xanthosine 5'-phosphate + Ammonia <=> AMP + Diphosphate + GMP (R01230, EC 6.3.5.2). Catalysed by GMP synthase (glutamine-hydrolysing): guaA (DKZ56_00590). Alternatively: ATP + Xanthosine 5'-phosphate + L-Glutamine + H2O <=> AMP + Diphosphate + GMP + L-Glutamate (R01231, EC 6.3.5.2). Catalysed by GMP synthase (glutamine-hydrolysing): guaA.
3. GMP <=> GDP. ATP + GMP <=> ADP + GDP (R00332, EC 2.7.4.8). Catalysed by guanylate kinase: DKZ56_06755.
4. GDP <=> GTP. ATP + GDP <=> ADP + GTP (R00330, EC 2.7.4.6). Catalysed by nucleoside-diphosphate kinase: DKZ56_08245.

## Reaction sequence 3
1. IMP => N6-(1,2-Dicarboxyethyl)-AMP. GTP + IMP + L-Aspartate <=> GDP + Orthophosphate + N6-(1,2-Dicarboxyethyl)-AMP (R01135, EC 6.3.4.4). Catalysed by adenylosuccinate synthase: DKZ56_02495.
2. N6-(1,2-Dicarboxyethyl)-AMP => AMP. N6-(1,2-Dicarboxyethyl)-AMP <=> Fumarate + AMP (R01083, EC 4.3.2.2). Catalysed by adenylosuccinate lyase: purB.
3. AMP <=> ADP. ATP + AMP <=> 2 ADP (R00127, EC 2.7.4.3). Catalysed by adenylate kinase: DKZ56_03160.
4. ADP <=> ATP. ATP + NDP <=> ADP + Nucleoside triphosphate (R00331, EC 2.7.4.6). Catalysed by nucleoside-diphosphate kinase: DKZ56_08245.

## Reaction sequence 4
1. ADP => dADP. dADP + Thioredoxin disulfide + H2O <=> Thioredoxin + ADP (R02017, EC 1.17.4.1). Catalysed by ribonucleoside-diphosphate reductase alpha chain: DKZ56_03655, DKZ56_09350; ribonucleoside-diphosphate reductase beta chain: DKZ56_03665.
2. dADP <=> dATP. ATP + dADP <=> ADP + dATP (R01137, EC 2.7.4.6). Catalysed by nucleoside-diphosphate kinase: DKZ56_08245.
3. New starting compound: GDP => dGDP. dGDP + Thioredoxin disulfide + H2O <=> GDP + Thioredoxin (R02019, EC 1.17.4.1). Catalysed by ribonucleoside-diphosphate reductase alpha chain: DKZ56_03655, DKZ56_09350; ribonucleoside-diphosphate reductase beta chain: DKZ56_03665.
4. dGDP <=> dGTP. ATP + dGDP <=> ADP + dGTP (R01857, EC 2.7.4.6). Catalysed by nucleoside-diphosphate kinase: DKZ56_08245.
5. New starting compound: CDP => dCDP. dCDP + Thioredoxin disulfide + H2O <=> Thioredoxin + CDP (R02024, EC 1.17.4.1). Catalysed by ribonucleoside-diphosphate reductase alpha chain: DKZ56_03655, DKZ56_09350; ribonucleoside-diphosphate reductase beta chain: DKZ56_03665.
6. dCDP => dCTP. ATP + dCDP <=> ADP + dCTP (R02326, EC 2.7.4.6). Catalysed by nucleoside-diphosphate kinase: DKZ56_08245.
7. New starting compound: UDP => dUDP. dUDP + Thioredoxin disulfide + H2O <=> Thioredoxin + UDP (R02018, EC 1.17.4.1). Catalysed by ribonucleoside-diphosphate reductase alpha chain: DKZ56_03655, DKZ56_09350; ribonucleoside-diphosphate reductase beta chain: DKZ56_03665.
8. dUDP => dUTP. ATP + dUDP <=> ADP + dUTP (R02331, EC 2.7.4.6). Catalysed by nucleoside-diphosphate kinase: DKZ56_08245.

## Reaction sequence 5 (genes listed for only part of it)
1. Xanthine => Urate. Xanthine + NAD+ + H2O <=> Urate + NADH + H+ (R02103, EC 1.17.1.4). Catalysed by xanthine dehydrogenase molybdenum-binding subunit: pucD (DKZ56_09385); xanthine dehydrogenase FAD-binding subunit: DKZ56_09380; xanthine dehydrogenase iron-sulfur-binding subunit: DKZ56_09390.
2. Urate => 5-Hydroxyisourate. Urate + NADH + H+ + Oxygen <=> 5-Hydroxyisourate + NAD+ + H2O (R09514, EC 1.14.13.113). Catalysed by FAD-dependent urate hydroxylase: DKZ56_09440.
3. 5-Hydroxyisourate => 5-Hydroxy-2-oxo-4-ureido-2,5-dihydro-1H-imidazole-5-carboxylate. 5-Hydroxyisourate + H2O <=> 5-Hydroxy-2-oxo-4-ureido-2,5-dihydro-1H-imidazole-5-carboxylate (R06601, EC 3.5.2.17). Catalysed by 5-hydroxyisourate hydrolase: uraH (DKZ56_09445).
4. 5-Hydroxy-2-oxo-4-ureido-2,5-dihydro-1H-imidazole-5-carboxylate => (S)-Allantoin. 5-Hydroxy-2-oxo-4-ureido-2,5-dihydro-1H-imidazole-5-carboxylate <=> (S)-Allantoin + CO2 (R06604, EC 4.1.1.97). Catalysed by 2-oxo-4-hydroxy-4-carboxy-5-ureidoimidazoline decarboxylase: uraD (DKZ56_09450).
5. (S)-Allantoin <=> Allantoate. (S)-Allantoin + H2O <=> Allantoate (R02425, EC 3.5.2.5). Catalysed by allantoinase: allB (DKZ56_09470).
6. Allantoate <=> Urea. Reaction R02422. No gene is listed for this step.

## Reaction sequence 6 (genes listed for only part of it)
1. AMP => IMP. Reaction R00181. No gene is listed for this step.
2. IMP => Inosine. Reaction R01126. No gene is listed for this step.
3. From the substrate of step 1: AMP => Adenosine. Reaction R00183. No gene is listed for this step.
4. Adenosine => Inosine. Adenosine + H2O <=> Inosine + Ammonia (R01560, EC 3.5.4.4). Catalysed by purine-nucleoside/S-methyl-5'-thioadenosine phosphorylase / adenosine deaminase: pgeF (DKZ56_02750).
5. Inosine <=> Hypoxanthine. Inosine + Orthophosphate <=> Hypoxanthine + alpha-D-Ribose 1-phosphate (R01863, EC 2.4.2.1). Catalysed by purine-nucleoside phosphorylase: deoD (DKZ56_09105); purine-nucleoside/S-methyl-5'-thioadenosine phosphorylase / adenosine deaminase: pgeF.
6. Hypoxanthine => Xanthine. Hypoxanthine + NAD+ + H2O <=> Xanthine + NADH + H+ (R01768, EC 1.17.1.4). Catalysed by xanthine dehydrogenase molybdenum-binding subunit: pucD; xanthine dehydrogenase FAD-binding subunit: DKZ56_09380; xanthine dehydrogenase iron-sulfur-binding subunit: DKZ56_09390.
7. Xanthine => Urate. Reaction R02103 (pucD, DKZ56_09380, DKZ56_09390), as in step 1 of reaction sequence 5.

## Reaction sequence 7 (genes listed for only part of it)
1. GMP => Guanosine. Reaction R01227. No gene is listed for this step.
2. Guanosine <=> Guanine. Guanosine + Orthophosphate <=> Guanine + alpha-D-Ribose 1-phosphate (R02147, EC 2.4.2.1). Catalysed by purine-nucleoside phosphorylase: deoD; purine-nucleoside/S-methyl-5'-thioadenosine phosphorylase / adenosine deaminase: pgeF.
3. Guanine => Xanthine. Guanine + H2O <=> Xanthine + Ammonia (R01676, EC 3.5.4.3). Catalysed by guanine deaminase: DKZ56_09415.
4. Xanthine => Urate. Reaction R02103 (pucD, DKZ56_09380, DKZ56_09390), as in step 1 of reaction sequence 5.

## Further reactions
- D-Ribose 5-phosphate => 5-Phospho-alpha-D-ribose 1-diphosphate. ATP + D-Ribose 5-phosphate <=> AMP + 5-Phospho-alpha-D-ribose 1-diphosphate (R01049, EC 2.7.6.1). Catalysed by ribose-phosphate pyrophosphokinase: DKZ56_01990.
- 1-(5'-Phosphoribosyl)-5-amino-4-imidazolecarboxamide <=> 5-Amino-4-imidazolecarboxyamide. 1-(5'-Phosphoribosyl)-5-amino-4-imidazolecarboxamide + Diphosphate <=> 5-Amino-4-imidazolecarboxyamide + 5-Phospho-alpha-D-ribose 1-diphosphate (R04378, EC 2.4.2.7). Catalysed by adenine phosphoribosyltransferase: DKZ56_11075.
- Adenine => Hypoxanthine. Adenine + H2O <=> Hypoxanthine + Ammonia (R01244, EC 3.5.4.2). Catalysed by adenine deaminase: DKZ56_00490, ade (DKZ56_09360).
- Hypoxanthine => IMP. IMP + Diphosphate <=> Hypoxanthine + 5-Phospho-alpha-D-ribose 1-diphosphate (R01132, EC 2.4.2.8). Catalysed by hypoxanthine phosphoribosyltransferase: hpt (DKZ56_01915).
- Adenine <=> Deoxyadenosine. Deoxyadenosine + Orthophosphate <=> Adenine + 2-Deoxy-D-ribose 1-phosphate (R02557, EC 2.4.2.1). Catalysed by purine-nucleoside phosphorylase: deoD.
- dAMP <=> dADP. ATP + dAMP <=> ADP + dADP (R01547, EC 2.7.4.3). Catalysed by adenylate kinase: DKZ56_03160.
- Deoxyinosine <=> Hypoxanthine. Deoxyinosine + Orthophosphate <=> Hypoxanthine + 2-Deoxy-D-ribose 1-phosphate (R02748, EC 2.4.2.1). Catalysed by purine-nucleoside phosphorylase: deoD.
- AMP <=> Adenine. AMP + Diphosphate <=> Adenine + 5-Phospho-alpha-D-ribose 1-diphosphate (R00190, EC 2.4.2.7). Catalysed by adenine phosphoribosyltransferase: DKZ56_11075.
- Adenosine <=> Adenine. Adenosine + Orthophosphate <=> Adenine + alpha-D-Ribose 1-phosphate (R01561, EC 2.4.2.1). Catalysed by purine-nucleoside phosphorylase: deoD; purine-nucleoside/S-methyl-5'-thioadenosine phosphorylase / adenosine deaminase: pgeF.
- Xanthine => Xanthosine 5'-phosphate. Xanthosine 5'-phosphate + Diphosphate <=> Xanthine + 5-Phospho-alpha-D-ribose 1-diphosphate (R02142, EC 2.4.2.22, 2.4.2.8). Catalysed by hypoxanthine phosphoribosyltransferase: hpt; xanthine phosphoribosyltransferase: DKZ56_01605.
- Xanthosine <=> Xanthine. Xanthosine + Orthophosphate <=> Xanthine + alpha-D-Ribose 1-phosphate (R02297, EC 2.4.2.1). Catalysed by purine-nucleoside phosphorylase: deoD.
- (S)-Ureidoglycine => Glycine + Oxalureate. (S)-Ureidoglycine + Glyoxylate <=> Glycine + Oxalureate (R10908, EC 2.6.1.112). Catalysed by (S)-ureidoglycine---glyoxylate transaminase: DKZ56_09465.
- P1,P4-Bis(5'-adenosyl)tetraphosphate => ADP. P1,P4-Bis(5'-adenosyl)tetraphosphate + H2O <=> 2 ADP (R00125, EC 3.6.1.41). Catalysed by bis(5'-nucleosyl)-tetraphosphatase (symmetrical): DKZ56_10740.
- Guanine => GMP. GMP + Diphosphate <=> Guanine + 5-Phospho-alpha-D-ribose 1-diphosphate (R01229, EC 2.4.2.22, 2.4.2.8). Catalysed by hypoxanthine phosphoribosyltransferase: hpt; xanthine phosphoribosyltransferase: DKZ56_01605.
- dGTP => dGMP. dGTP + H2O <=> dGMP + Diphosphate (R01855, EC 3.6.1.-). Catalysed by XTP/dITP diphosphohydrolase: DKZ56_11605.
- dGMP <=> dGDP. ATP + dGMP <=> ADP + dGDP (R02090, EC 2.7.4.8). Catalysed by guanylate kinase: DKZ56_06755.
- N6-Succino-2-amino-2'-deoxyadenylate => dZMP. N6-Succino-2-amino-2'-deoxyadenylate <=> dZMP + Fumarate (R12851, EC 4.3.2.2). Catalysed by adenylosuccinate lyase: purB.
- dZMP => dZDP. dZMP + ATP <=> dZDP + ADP (R12852, EC 2.7.4.8). Catalysed by guanylate kinase: DKZ56_06755.
- dZDP => dZTP. dZDP + ATP <=> dZTP + ADP (R12853, EC 2.7.4.6). Catalysed by nucleoside-diphosphate kinase: DKZ56_08245.
- Deoxyguanosine <=> Guanine. Deoxyguanosine + Orthophosphate <=> Guanine + 2-Deoxy-D-ribose 1-phosphate (R01969, EC 2.4.2.1). Catalysed by purine-nucleoside phosphorylase: deoD.
- GTP => Guanosine 3'-diphosphate 5'-triphosphate. ATP + GTP <=> AMP + Guanosine 3'-diphosphate 5'-triphosphate (R00429, EC 2.7.6.5). Catalysed by GTP diphosphokinase / guanosine-3',5'-bis(diphosphate) 3'-diphosphatase: DKZ56_11070; GTP pyrophosphokinase: DKZ56_05965.
- Guanosine 3'-diphosphate 5'-triphosphate <=> Guanosine 3',5'-bis(diphosphate). Guanosine 3'-diphosphate 5'-triphosphate + H2O <=> Guanosine 3',5'-bis(diphosphate) + Orthophosphate (R03409, EC 3.6.1.11, 3.6.1.40). Catalysed by exopolyphosphatase / guanosine-5'-triphosphate,3'-diphosphate pyrophosphatase: DKZ56_06115.
- Guanosine 3',5'-bis(diphosphate) <=> GDP. Guanosine 3',5'-bis(diphosphate) + H2O <=> GDP + Diphosphate (R00336, EC 3.1.7.2). Catalysed by GTP diphosphokinase / guanosine-3',5'-bis(diphosphate) 3'-diphosphatase: DKZ56_11070.
- IDP <=> ITP. ATP + IDP <=> ADP + ITP (R00722, EC 2.7.4.6). Catalysed by nucleoside-diphosphate kinase: DKZ56_08245.
- ITP => IMP. ITP + H2O <=> IMP + Diphosphate (R00720, EC 3.6.1.66). Catalysed by XTP/dITP diphosphohydrolase: DKZ56_11605.
- ADP-ribose => D-Ribose 5-phosphate. ADP-ribose + H2O <=> AMP + D-Ribose 5-phosphate (R01054, EC 3.6.1.13, 3.6.1.-). Catalysed by ADP-ribose diphosphatase: DKZ56_07945.
- alpha-D-Ribose 1-phosphate <=> D-Ribose 5-phosphate (R01057, EC 5.4.2.2, 5.4.2.7). Catalysed by phosphoglucomutase: DKZ56_05150; phosphopentomutase: deoB (DKZ56_07985).
- XTP => Xanthosine 5'-phosphate. XTP + H2O <=> Xanthosine 5'-phosphate + Diphosphate (R02720, EC 3.6.1.66). Catalysed by XTP/dITP diphosphohydrolase: DKZ56_11605.
- dIDP <=> dITP. ATP + dIDP <=> ADP + dITP (R03530, EC 2.7.4.6). Catalysed by nucleoside-diphosphate kinase: DKZ56_08245.
- dITP => 2'-Deoxyinosine 5'-phosphate. dITP + H2O <=> 2'-Deoxyinosine 5'-phosphate + Diphosphate (R03531, EC 3.6.1.66). Catalysed by XTP/dITP diphosphohydrolase: DKZ56_11605.
- 2',3'-Cyclic AMP => 3'-AMP. 2',3'-Cyclic AMP + H2O <=> 3'-AMP (R03537, EC 3.1.4.16). Catalysed by 2',3'-cyclic-nucleotide 2'-phosphodiesterase: DKZ56_07415.
- 2',3'-Cyclic GMP => Guanosine 3'-phosphate. 2',3'-Cyclic GMP + H2O <=> Guanosine 3'-phosphate (R05135, EC 3.1.4.16). Catalysed by 2',3'-cyclic-nucleotide 2'-phosphodiesterase: DKZ56_07415.
- Sulfate => Adenylyl sulfate. ATP + Sulfate <=> Diphosphate + Adenylyl sulfate (R00529, EC 2.7.7.4). Catalysed by sulfate adenylyltransferase: sat (DKZ56_12715).
- Adenylyl sulfate => 3'-Phosphoadenylyl sulfate. ATP + Adenylyl sulfate <=> ADP + 3'-Phosphoadenylyl sulfate (R00509, EC 2.7.1.25). Catalysed by adenylylsulfate kinase: cysC (DKZ56_12720).

The pathway described above: Purine metabolism - Ureibacillus thermophilus
KEGG pathway uth00230
Class: Metabolism > Nucleotide metabolism

## Modules complete in this genome
- De novo purine biosynthesis, PRPP + glutamine => IMP (M00048)
- Adenine ribonucleotide biosynthesis, IMP => ADP,ATP (M00049)
- Guanine ribonucleotide biosynthesis, IMP => GDP,GTP (M00050)
- Deoxyribonucleotide biosynthesis, ADP/GDP/CDP/UDP => dATP/dGTP/dCTP/dUTP (M00053)
- PRPP biosynthesis, ribose-5P => PRPP (M00005)
